A KEGG organism pathway
Organism: Symbiobacterium thermophilum (Prokaryotes > Bacteria > Clostridia > Symbiobacterium)
Genes are placed on KEGG's reference pathway by orthology. The organism may not use every step.

[Reactions]
* D-Glucose 1-phosphate => UDP-glucose. UTP + D-Glucose 1-phosphate <=> Diphosphate + UDP-glucose (R00289, EC 2.7.7.9). Catalysed by UTP--glucose-1-phosphate uridylyltransferase: STH2713.
* D-Glucose 1-phosphate <=> D-Glucose 6-phosphate (R08639, EC 5.4.2.2). Catalysed by phosphoglucomutase: STH2734; phosphomannomutase / phosphoglucomutase: STH1118.
* D-Glucose => D-Glucose 6-phosphate. ATP + D-Glucose <=> ADP + D-Glucose 6-phosphate (R00299, EC 2.7.1.2). Catalysed by glucokinase: STH602.
* D-Glucose 6-phosphate <=> D-Fructose 6-phosphate (R00771, EC 5.3.1.9). Catalysed by glucose-6-phosphate isomerase: STH1008.
* alpha,alpha-Trehalose => alpha,alpha'-Trehalose 6-phosphate. alpha,alpha-Trehalose + Protein N(pi)-phospho-L-histidine <=> alpha,alpha'-Trehalose 6-phosphate + Protein histidine (R02780, EC 2.7.1.201). Catalysed by sugar PTS system EIIA component: STH1968, STH348.
* Cellobiose => 6-Phospho-beta-D-glucosyl-(1,4)-D-glucose. Protein N(pi)-phospho-L-histidine + Cellobiose <=> Protein histidine + 6-Phospho-beta-D-glucosyl-(1,4)-D-glucose (R11172, EC 2.7.1.205). Catalysed by cellobiose PTS system EIIA component: STH953; cellobiose PTS system EIIB component: STH951; cellobiose PTS system EIIC component: STH952.
* 6-Phospho-beta-D-glucosyl-(1,4)-D-glucose => D-Glucose 6-phosphate + D-Glucose. 6-Phospho-beta-D-glucosyl-(1,4)-D-glucose + H2O <=> D-Glucose + D-Glucose 6-phosphate (R00839, EC 3.2.1.86). Catalysed by 6-phospho-beta-glucosidase: STH2450; 6-phospho-beta-glucosidase: STH954.
* Maltose => Maltose 6'-phosphate. Protein N(pi)-phospho-L-histidine + Maltose <=> Protein histidine + Maltose 6'-phosphate (R04111, EC 2.7.1.208). Catalysed by sugar PTS system EIIA component: STH1968, STH348.

[Compounds on the reference map, across all species]
UDP-glucose; D-Glucose; D-Fructose 6-phosphate; Sucrose; D-Glucose 6-phosphate; D-Fructose; D-Glucose 1-phosphate; Cellobiose; Maltose; Isomaltose; Starch; Dextran; GDP-glucose; ADP-glucose; CDP-glucose; beta-D-Glucose 1-phosphate; alpha,alpha'-Trehalose 6-phosphate; Amylose; Dextrin; Cellulose; beta-D-Glucoside; 1,3-beta-D-Glucan; Cyclomaltodextrin; alpha,alpha-Trehalose; alpha-D-Glucose 1,6-bisphosphate; Levanbiose; Cellodextrin; Maltodextrin; Sucrose 6'-phosphate; Maltose 6'-phosphate; (2,1-beta-D-Fructosyl)n; 6-Phospho-beta-D-glucosyl-(1,4)-D-glucose; 3-Ketosucrose; Levan; 1-alpha-D-[(1->4)-alpha-D-Glucosyl](n-1)-alpha-D-glucopyranoside; Sucrose 6-phosphate; alpha-Maltose 1-phosphate

Name of this pathway: Starch and sucrose metabolism - Symbiobacterium thermophilum
KEGG pathway sth00500
Class: Metabolism > Carbohydrate metabolism

[Related pathways]
* Glycolysis / Gluconeogenesis; Amino sugar and nucleotide sugar metabolism
